A KEGG organism pathway
Organism: Fervidobacterium nodosum (Prokaryotes > Bacteria > Thermotogota > Fervidobacterium)
The steps and any description are KEGG's general ones. This genome's genes are matched to them by orthology.

Reaction sequence 1 (genes listed for only part of it):
1. Sulfur-carrier protein => Adenylyl-[sulfur-carrier protein]. Reaction R07459. No gene is listed for this step.
2. Adenylyl-[sulfur-carrier protein] => Thiocarboxy-[sulfur-carrier protein]. [Enzyme]-S-sulfanylcysteine + Adenylyl-[sulfur-carrier protein] + Reduced acceptor <=> AMP + Thiocarboxy-[sulfur-carrier protein] + [Enzyme]-cysteine + Acceptor (R07461, EC 2.8.1.4). Catalysed by tRNA uracil 4-sulfurtransferase: Fnod_0763.
3. New starting compound: L-Tyrosine => Iminoglycine. L-Tyrosine + S-Adenosyl-L-methionine + Reduced acceptor <=> Iminoglycine + 4-Cresol + 5'-Deoxyadenosine + L-Methionine + Acceptor (R10246, EC 4.1.99.19). Catalysed by 2-iminoacetate synthase: Fnod_0238.
4. 1-Deoxy-D-xylulose 5-phosphate + Iminoglycine + Thiocarboxy-[sulfur-carrier protein] => 2-[(2R,5Z)-2-Carboxy-4-methylthiazol-5(2H)-ylidene]ethyl phosphate. Reaction R10247. No gene is listed for this step.
5. 2-[(2R,5Z)-2-Carboxy-4-methylthiazol-5(2H)-ylidene]ethyl phosphate => 2-(2-Carboxy-4-methylthiazol-5-yl)ethyl phosphate. Reaction R09977. No gene is listed for this step.
6. New starting compound: Aminoimidazole ribotide => 4-Amino-2-methyl-5-(phosphooxymethyl)pyrimidine. Aminoimidazole ribotide + S-Adenosyl-L-methionine <=> 4-Amino-2-methyl-5-(phosphooxymethyl)pyrimidine + 5'-Deoxyadenosine + L-Methionine + Formate + CO (R03472, EC 4.1.99.17). Catalysed by phosphomethylpyrimidine synthase: Fnod_1421.
7. 4-Amino-2-methyl-5-(phosphooxymethyl)pyrimidine => 4-Amino-5-hydroxymethyl-2-methylpyrimidine diphosphate. ATP + 4-Amino-2-methyl-5-(phosphooxymethyl)pyrimidine <=> ADP + 4-Amino-5-hydroxymethyl-2-methylpyrimidine diphosphate (R04509, EC 2.7.4.7). Catalysed by hydroxymethylpyrimidine kinase / phosphomethylpyrimidine kinase / thiamine-phosphate diphosphorylase: Fnod_1419.
8. 4-Amino-5-hydroxymethyl-2-methylpyrimidine diphosphate + 2-(2-Carboxy-4-methylthiazol-5-yl)ethyl phosphate => Thiamin monophosphate. 4-Amino-5-hydroxymethyl-2-methylpyrimidine diphosphate + 2-(2-Carboxy-4-methylthiazol-5-yl)ethyl phosphate <=> Thiamin monophosphate + Diphosphate + CO2 (R10712, EC 2.5.1.3). Catalysed by hydroxymethylpyrimidine kinase / phosphomethylpyrimidine kinase / thiamine-phosphate diphosphorylase: Fnod_1419.
9. Thiamin monophosphate => Thiamin diphosphate. Reaction R00617. No gene is listed for this step.

Reaction sequence 2 (genes listed for only part of it):
1. 5-(2-Hydroxyethyl)-4-methylthiazole => 4-Methyl-5-(2-phosphooxyethyl)thiazole. Reaction R04448. No gene is listed for this step.
2. New starting compound: 4-Amino-5-hydroxymethyl-2-methylpyrimidine => 4-Amino-2-methyl-5-(phosphooxymethyl)pyrimidine. ATP + 4-Amino-5-hydroxymethyl-2-methylpyrimidine <=> ADP + 4-Amino-2-methyl-5-(phosphooxymethyl)pyrimidine (R03471, EC 2.7.1.49). Catalysed by hydroxymethylpyrimidine kinase / phosphomethylpyrimidine kinase / thiamine-phosphate diphosphorylase: Fnod_1419.
3. 4-Amino-2-methyl-5-(phosphooxymethyl)pyrimidine => 4-Amino-5-hydroxymethyl-2-methylpyrimidine diphosphate. Reaction R04509 (Fnod_1419), as in step 7 of reaction sequence 1.
4. 4-Amino-5-hydroxymethyl-2-methylpyrimidine diphosphate + 4-Methyl-5-(2-phosphooxyethyl)thiazole => Thiamin monophosphate. 4-Amino-5-hydroxymethyl-2-methylpyrimidine diphosphate + 4-Methyl-5-(2-phosphooxyethyl)thiazole <=> Diphosphate + Thiamin monophosphate (R03223, EC 2.5.1.3). Catalysed by hydroxymethylpyrimidine kinase / phosphomethylpyrimidine kinase / thiamine-phosphate diphosphorylase: Fnod_1419.

Further reactions:
  Thiamin monophosphate => Thiamine. Thiamin monophosphate + H2O <=> Thiamine + Orthophosphate (R02135, EC 3.1.3.1, 3.1.3.100). Catalysed by alkaline phosphatase: Fnod_0754; ribosome biogenesis GTPase / thiamine phosphate phosphatase: Fnod_1697.
  Thiamine => Thiamin diphosphate. ATP + Thiamine <=> AMP + Thiamin diphosphate (R00619, EC 2.7.6.2). Catalysed by thiamine pyrophosphokinase: Fnod_0949.
  Glycine + NAD+ => ADP-5-ethyl-4-methylthiazole-2-carboxylate. NAD+ + Glycine + Hydrogen sulfide <=> Nicotinamide + ADP-5-ethyl-4-methylthiazole-2-carboxylate + 3 H2O (R12026, EC 2.4.2.59). Catalysed by sulfide-dependent adenosine diphosphate thiazole synthase: Fnod_1422.
  Thiamin diphosphate => Thiamin monophosphate. Thiamin diphosphate + H2O <=> Thiamin monophosphate + Orthophosphate (R00615, EC 3.6.1.-). Catalysed by ribosome biogenesis GTPase / thiamine phosphate phosphatase: Fnod_1697.
  Thiamin diphosphate => Thiamin triphosphate. Thiamin diphosphate + ADP <=> Thiamin triphosphate + AMP (R11319, EC 2.7.4.3). Catalysed by adenylate kinase: Fnod_1117.
  D-Glyceraldehyde 3-phosphate + Pyruvate => 1-Deoxy-D-xylulose 5-phosphate. Pyruvate + D-Glyceraldehyde 3-phosphate <=> 1-Deoxy-D-xylulose 5-phosphate + CO2 (R05636, EC 2.2.1.7). Catalysed by 1-deoxy-D-xylulose-5-phosphate synthase: Fnod_1517.

Compounds on the reference map, across all species:
NAD+; Pyridoxal phosphate; Pyruvate; Glycine; Thiamin diphosphate; L-Tyrosine; L-Cysteine; D-Glyceraldehyde 3-phosphate; Thiamine; Thiamin monophosphate; 4-Amino-5-hydroxymethyl-2-methylpyrimidine; Thiamine acetic acid; Thiamin triphosphate; Aminoimidazole ribotide; 5-(2-Hydroxyethyl)-4-methylthiazole; 4-Methyl-5-(2-phosphooxyethyl)thiazole; 4-Amino-2-methyl-5-(phosphooxymethyl)pyrimidine; 4-Amino-5-hydroxymethyl-2-methylpyrimidine diphosphate; Thiamine aldehyde; 1-Deoxy-D-xylulose 5-phosphate; Iminoglycine; Sulfur-carrier protein; [Enzyme]-cysteine; [Enzyme]-S-sulfanylcysteine; Adenylyl-[sulfur-carrier protein]; Thiocarboxy-[sulfur-carrier protein]; N-Formyl-4-amino-5-aminomethyl-2-methylpyrimidine; 2-[(2R,5Z)-2-Carboxy-4-methylthiazol-5(2H)-ylidene]ethyl phosphate; 2-(2-Carboxy-4-methylthiazol-5-yl)ethyl phosphate; 4-Amino-5-aminomethyl-2-methylpyrimidine; ADP-5-ethyl-4-methylthiazole-2-carboxylate

This pathway is Thiamine metabolism - Fervidobacterium nodosum.
KEGG pathway fno00730
Class: Metabolism > Metabolism of cofactors and vitamins

Related pathways:
  Glycolysis / Gluconeogenesis; Purine metabolism; Glycine, serine and threonine metabolism; Cysteine and methionine metabolism; Phenylalanine, tyrosine and tryptophan biosynthesis
